L-proline biosynthesis in Ectothiorhodospira haloalkaliphila

Class: Amino-acid biosynthesis. Proteins placed by automatic annotation (unreviewed entries).

Sub-pathway: L-glutamate 5-semialdehyde from L-glutamate
Step 1 of 2: glutamate 5-kinase (EC 2.7.2.11). Genes: proB (M911_16270, W8L9B8)
  L-glutamate + ATP = L-glutamyl 5-phosphate + ADP [RHEA:14877]
Step 2 of 2: glutamate-5-semialdehyde dehydrogenase (EC 1.2.1.41). Genes: proA (M911_11565, W8KKN8)
  L-glutamate 5-semialdehyde + phosphate + NADP(+) = L-glutamyl 5-phosphate + NADPH + H(+) [RHEA:19541]

Sub-pathway: L-proline from L-glutamate 5-semialdehyde
Step 1 of 1: pyrroline-5-carboxylate reductase (EC 1.5.1.2). Genes: proC (M911_14815, W8KXF2)
  L-proline + NAD(+) = (S)-1-pyrroline-5-carboxylate + NADH + 2 H(+) [RHEA:14105]
  L-proline + NADP(+) = (S)-1-pyrroline-5-carboxylate + NADPH + 2 H(+) [RHEA:14109]
